Pantothenate/CoA biosynthesis in Natronorubrum bangense JCM 10635

Genome GCF_004799645.1 (Euryarchaeota); 8 of 13 orthologous groups present.

- PanB, Ketopantoate hydroxymethyltransferase (COG0413; EC 2.1.2.11): DV706_RS12015 (WP_006064344.1, 270 aa)
- PanE, Ketopantoate reductase (COG1893; EC 1.1.1.169): DV706_RS07345 (WP_006065262.1, 301 aa), DV706_RS17705 (WP_006066952.1, 622 aa)
- GadA, Aspartate 1-decarboxylase (COG0076; EC 4.1.1.11): DV706_RS03345 (WP_006066558.1, 361 aa)
- aPPS, Archaeal pantothenate synthetase (pantoate--beta-alanine ligase, ADP-forming) (COG1701; EC 6.3.2.44): DV706_RS10875 (WP_006064578.1, 259 aa)
- PoK, Archaeal pantoate kinase (COG1829; EC 2.7.1.169): DV706_RS10840 (WP_006064585.1, 277 aa)
- CoaBC, Phosphopantothenoylcysteine synthetase (COG0452; EC 4.1.1.36;EC 6.3.2.5): DV706_RS03095 (WP_006066607.1, 400 aa)
- CAB4, Phosphopantetheine adenylyltransferase (COG1019; EC 2.7.7.3): DV706_RS09345 (WP_136350851.1, 155 aa), DV706_RS11600 (WP_006064263.1, 165 aa)
- CoaE, Dephospho-CoA kinase (COG0237; EC 2.7.1.24): DV706_RS05980 (WP_006066019.1, 207 aa)
Not found in this genome: PanD (COG0853), PanC (COG0414), CoaA (COG1072), PanK (COG5146), CoaD (COG0669)
